Organism: Brevefilum fermentans, genome GCF_900184705.1 (Chloroflexota); 1 of 37 orthologous groups of one pathway present.

- MltE, Lytic murein transglycosylase or regulatory protein (may contain LysM/invasin domain), includes type III secretion system proteins IagB/IpgF/YsaH (COG0741): CFX1CAM_RS00760 (WP_087861173.1, 207 aa), CFX1CAM_RS08455 (WP_087862602.1, 809 aa)
Not found in this genome: FlgN (COG3418), LcrH (COG6021), LcrQ (COG6030), SctA (COG6009), SctB (COG6010), SctD (COG6011), SctE (COG5613), SctF (COG6012), SctG (COG3126), SctI (COG6013), SctJ (COG4669), SctK (COG6014), SctL (COG1317), SctN (COG1157), SctO (COG6015), SctP (COG6016), SctQ (COG1886), SctR (COG4790), SctS (COG4794), SctT (COG4791), SctU (COG4792), SctV (COG4789), SctW (COG6017), SycN (COG6023), TyeA (COG6024), YlqH (COG2257), YopE (COG6025), YopH (COG5599), YopM (COG4886), YopP (COG6026), YopR (COG6028), YopT (COG6029), YscB (COG6020), YscE (COG6019), YscG (COG6018), YscX (COG6022)

Pathway or system: Type III secretion system.
